A KEGG organism pathway
Organism: Cyanobacterium aponinum (Prokaryotes > Bacteria > Cyanobacteriota > Cyanobacterium)
Genes are placed on KEGG's reference pathway by orthology. The organism may not use every step.

## Reactions
* Phosphatidate => CDP-diacylglycerol. CTP + Phosphatidate <=> Diphosphate + CDP-diacylglycerol (R01799, EC 2.7.7.41). Catalysed by phosphatidate cytidylyltransferase: Cyan10605_1677.
* 1,2-Diacyl-sn-glycerol => Phosphatidate. ATP + 1,2-Diacyl-sn-glycerol <=> ADP + Phosphatidate (R02240, EC 2.7.1.107). Catalysed by diacylglycerol kinase (ATP): Cyan10605_0970.
* sn-Glycero-3-phosphocholine => sn-Glycerol 3-phosphate + Choline. sn-Glycero-3-phosphocholine + H2O <=> Choline + sn-Glycerol 3-phosphate (R01030, EC 3.1.4.46). Catalysed by glycerophosphoryl diester phosphodiesterase: Cyan10605_2179.
* sn-Glycerol 3-phosphate <=> Glycerone phosphate. sn-Glycerol 3-phosphate + NAD+ <=> Glycerone phosphate + NADH + H+ (R00842, EC 1.1.1.94). Catalysed by glycerol-3-phosphate dehydrogenase (NAD(P)+): Cyan10605_3232.
* 1-Acyl-sn-glycerol 3-phosphate => Phosphatidate. Phosphatidate + CoA <=> 1-Acyl-sn-glycerol 3-phosphate + Acyl-CoA (R02241, EC 2.3.1.51). Catalysed by 1-acyl-sn-glycerol-3-phosphate acyltransferase: Cyan10605_0371.
* sn-Glycerol 3-phosphate <=> Glycerone phosphate. sn-Glycerol 3-phosphate + NADP+ <=> Glycerone phosphate + NADPH + H+ (R00844, EC 1.1.1.94). Catalysed by glycerol-3-phosphate dehydrogenase (NAD(P)+): Cyan10605_3232.
* sn-Glycerol 3-phosphate <=> Glycerone phosphate. sn-Glycerol 3-phosphate + FAD <=> Glycerone phosphate + FADH2 (R00848, EC 1.1.5.3). Catalysed by glycerol-3-phosphate dehydrogenase: Cyan10605_0340.
* sn-Glycerol 3-phosphate => 1-Acyl-sn-glycerol 3-phosphate. Acyl phosphate + sn-Glycerol 3-phosphate <=> 1-Acyl-sn-glycerol 3-phosphate + Orthophosphate (R12241, EC 2.3.1.275). Catalysed by acyl phosphate:glycerol-3-phosphate acyltransferase: Cyan10605_1509.
* sn-Glycero-3-phosphoethanolamine => Ethanolamine + sn-Glycerol 3-phosphate. sn-Glycero-3-phosphoethanolamine + H2O <=> Ethanolamine + sn-Glycerol 3-phosphate (R01470, EC 3.1.4.46). Catalysed by glycerophosphoryl diester phosphodiesterase: Cyan10605_2179.
* CDP-diacylglycerol => Phosphatidylglycerophosphate. CDP-diacylglycerol + sn-Glycerol 3-phosphate <=> CMP + Phosphatidylglycerophosphate (R01801, EC 2.7.8.5). Catalysed by CDP-diacylglycerol---glycerol-3-phosphate 3-phosphatidyltransferase: Cyan10605_2957.
* Phosphatidylglycerophosphate => Phosphatidylglycerol. Phosphatidylglycerophosphate + H2O <=> Phosphatidylglycerol + Orthophosphate (R02029, EC 3.1.3.27). Catalysed by phosphatidylglycerophosphatase: Cyan10605_2006.

This pathway is Glycerophospholipid metabolism - Cyanobacterium aponinum.
KEGG pathway can00564
Class: Metabolism > Lipid metabolism
